L-phenylalanine degradation in Psychroserpens burtonensis

Class: Amino-acid degradation. Proteins placed by automatic annotation (unreviewed entries).

Other members. Genes: fahA (ES692_09440, A0A5C7B8H0)
